Biosynthesis of unsaturated fatty acids - Penicillium psychrofluorescens
KEGG pathway ppsf01040
Organism: Penicillium psychrofluorescens (Eukaryotes > Fungi > Ascomycetes > Eurotiomycetes)
The steps and any description are KEGG's general ones. This genome's genes are matched to them by orthology.
Only part of this genome's gene assignments is listed here.
Class: Metabolism > Lipid metabolism

beta-Oxidation, peroxisome, VLCFA (module M00861, partly present)
Step 1: (6Z,9Z,12Z,15Z,18Z,21Z)-Tetracosahexaenoyl-CoA => (2E,6Z,9Z,12Z,15Z,18Z,21Z)-Tetracosaheptaenoyl-CoA. (6Z,9Z,12Z,15Z,18Z,21Z)-Tetracosahexaenoyl-CoA + Oxygen <=> (2E,6Z,9Z,12Z,15Z,18Z,21Z)-Tetracosaheptaenoyl-CoA + Hydrogen peroxide (R07934, EC 1.3.3.6). Catalysed by acyl-CoA oxidase: PFLUO_LOCUS8498 (300794782).
Step 2: (2E,6Z,9Z,12Z,15Z,18Z,21Z)-Tetracosaheptaenoyl-CoA => (3R,6Z,9Z,12Z,15Z,18Z,21Z)-3-Hydroxytetracosahexaenoyl-CoA. Reaction R07935.
Step 3: (3R,6Z,9Z,12Z,15Z,18Z,21Z)-3-Hydroxytetracosahexaenoyl-CoA => (6Z,9Z,12Z,15Z,18Z,21Z)-3-Oxotetracosahexaenoyl-CoA. Reaction R07936.
Step 4: (6Z,9Z,12Z,15Z,18Z,21Z)-3-Oxotetracosahexaenoyl-CoA => (4Z,7Z,10Z,13Z,16Z,19Z)-Docosahexaenoyl-CoA. (4Z,7Z,10Z,13Z,16Z,19Z)-Docosahexaenoyl-CoA + Acetyl-CoA <=> CoA + (6Z,9Z,12Z,15Z,18Z,21Z)-3-Oxotetracosahexaenoyl-CoA (R07937, EC 2.3.1.16, 2.3.1.176). Catalysed by acetyl-CoA acyltransferase 1: PFLUO_LOCUS2734 (300788380), PFLUO_LOCUS9416 (300795803); sterol carrier protein 2: PFLUO_LOCUS4144 (300789947), PFLUO_LOCUS8267 (300794526).
Step 5: New starting compound: (6Z,9Z,12Z,15Z,18Z)-Tetracosapentaenoyl-CoA => (2E,6Z,9Z,12Z,15Z,18Z)-Tetracosahexaenoyl-CoA. (6Z,9Z,12Z,15Z,18Z)-Tetracosapentaenoyl-CoA + Oxygen <=> (2E,6Z,9Z,12Z,15Z,18Z)-Tetracosahexaenoyl-CoA + Hydrogen peroxide (R07950, EC 1.3.3.6). Catalysed by acyl-CoA oxidase: PFLUO_LOCUS8498.
Step 6: (2E,6Z,9Z,12Z,15Z,18Z)-Tetracosahexaenoyl-CoA => (3R,6Z,9Z,12Z,15Z,18Z)-3-Hydroxytetracosapentaenoyl-CoA. Reaction R07951.
Step 7: (3R,6Z,9Z,12Z,15Z,18Z)-3-Hydroxytetracosapentaenoyl-CoA => (6Z,9Z,12Z,15Z,18Z)-3-Oxotetracosapentaenoyl-CoA. Reaction R07952.
Step 8: (6Z,9Z,12Z,15Z,18Z)-3-Oxotetracosapentaenoyl-CoA => (4Z,7Z,10Z,13Z,16Z)-Docosapentaenoyl-CoA. (4Z,7Z,10Z,13Z,16Z)-Docosapentaenoyl-CoA + Acetyl-CoA <=> CoA + (6Z,9Z,12Z,15Z,18Z)-3-Oxotetracosapentaenoyl-CoA (R07953, EC 2.3.1.16, 2.3.1.176). Catalysed by acetyl-CoA acyltransferase 1: PFLUO_LOCUS2734, PFLUO_LOCUS9416; sterol carrier protein 2: PFLUO_LOCUS4144, PFLUO_LOCUS8267.

Further reactions
Palmitoyl-CoA => 3-Oxostearoyl-CoA + CO2 + CoA. Malonyl-CoA + Palmitoyl-CoA <=> 3-Oxostearoyl-CoA + CoA + CO2 (R07758, EC 2.3.1.199). Catalysed by fatty acid elongase 3: PFLUO_LOCUS5679 (300791650).
3-Oxostearoyl-CoA + NADPH + H+ => NADP+ + 3-Hydroxyoctadecanoyl-CoA. 3-Oxostearoyl-CoA + NADPH + H+ <=> 3-Hydroxyoctadecanoyl-CoA + NADP+ (R07759, EC 1.1.1.330). Catalysed by 17beta-estradiol 17-dehydrogenase / very-long-chain 3-oxoacyl-CoA reductase: PFLUO_LOCUS3980 (300789764).
3-Hydroxyoctadecanoyl-CoA => (2E)-Octadecenoyl-CoA. 3-Hydroxyoctadecanoyl-CoA <=> (2E)-Octadecenoyl-CoA + H2O (R07760, EC 4.2.1.134). Catalysed by very-long-chain (3R)-3-hydroxyacyl-CoA dehydratase: PFLUO_LOCUS6678 (300792760).
NADPH + H+ + (2E)-Octadecenoyl-CoA => Stearoyl-CoA. (2E)-Octadecenoyl-CoA + NADPH + H+ <=> Stearoyl-CoA + NADP+ (R07761, EC 1.3.1.93). Catalysed by very-long-chain enoyl-CoA reductase: PFLUO_LOCUS9393 (300795777).
Stearoyl-CoA => Oleoyl-CoA. Stearoyl-CoA + 2 Ferrocytochrome b5 + Oxygen + 2 H+ <=> Oleoyl-CoA + 2 Ferricytochrome b5 + 2 H2O (R02222, EC 1.14.19.1). Catalysed by stearoyl-CoA desaturase (Delta-9 desaturase): PFLUO_LOCUS8475 (300794757).
Links Oleoyl-CoA and Linoleoyl-CoA. Oleoyl-CoA + 2 Ferrocytochrome b5 + Oxygen + 2 H+ <=> Linoleoyl-CoA + 2 Ferricytochrome b5 + 2 H2O (R11043, EC 1.14.19.6). Catalysed by omega-6 fatty acid desaturase / acyl-lipid omega-6 desaturase (Delta-12 desaturase): PFLUO_LOCUS4923 (300790812).
Links Linoleoyl-CoA and (9Z,12Z,15Z)-Octadecatrienoyl-CoA. Linoleoyl-CoA + 2 Ferrocytochrome b5 + Oxygen + 2 H+ <=> (9Z,12Z,15Z)-Octadecatrienoyl-CoA + 2 Ferricytochrome b5 + 2 H2O (R12205, EC 1.14.19.-). Catalysed by bifunctional Delta-12/omega-3 fatty acid desaturase: PFLUO_LOCUS4928 (300790817).
Palmitoyl-CoA => Palmitoleoyl-CoA. Palmitoyl-CoA + 2 Ferrocytochrome b5 + Oxygen + 2 H+ <=> Palmitoleoyl-CoA + 2 Ferricytochrome b5 + 2 H2O (R12173, EC 1.14.19.1). Catalysed by stearoyl-CoA desaturase (Delta-9 desaturase): PFLUO_LOCUS8475.

Modules complete in this genome
Fatty acid elongation in endoplasmic reticulum (M00415)
